Drug metabolism - cytochrome P450 - Temnothorax nylanderi
KEGG pathway tny00982
Organism: Temnothorax nylanderi (Eukaryotes > Animals > Insects > Hymenoptera)
Derived from the reference map by orthology, which does not show that the pathway is active here.
Only part of this genome's gene assignments is listed here.
Class: Metabolism > Xenobiotics biodegradation and metabolism

Reactions:
Aldophosphamide => Alcophosphamide. Aldophosphamide + NADH + H+ <=> Alcophosphamide + NAD+ (R08281, EC 1.1.1.1). Catalysed by S-(hydroxymethyl)glutathione dehydrogenase / alcohol dehydrogenase: Fdh (139770176).
2-Phenyl-1,3-propanediol monocarbamate => 3-Carbamoyl-2-phenylpropionaldehyde. 2-Phenyl-1,3-propanediol monocarbamate + NAD+ <=> 3-Carbamoyl-2-phenylpropionaldehyde + NADH + H+ (R08306, EC 1.1.1.1). Catalysed by S-(hydroxymethyl)glutathione dehydrogenase / alcohol dehydrogenase: Fdh.
4-Hydroxy-5-phenyltetrahydro-1,3-oxazin-2-one => 5-Phenyl-1,3-oxazinane-2,4-dione. 4-Hydroxy-5-phenyltetrahydro-1,3-oxazin-2-one + NAD+ <=> 5-Phenyl-1,3-oxazinane-2,4-dione + NADH + H+ (R08310, EC 1.1.1.1). Catalysed by S-(hydroxymethyl)glutathione dehydrogenase / alcohol dehydrogenase: Fdh.
